Cell cycle organisation > DNA replication > elongation > DNA polymerase alpha complex > catalytic component POLA1
Tripterygium wilfordii, MapMan bin assignment (PLAZA 5.0)

Identifier: 13.2.3.1.1
Parent bin: Cell cycle organisation > DNA replication > elongation > DNA polymerase alpha complex

Genes assigned to this bin (1):
- TWI09G1157
